MapMan bin: Vesicle trafficking > exocytic trafficking > secretory vesicle trafficking > membrane trafficking factor (GFS9)
Species: Lupinus albus
Database: MapMan bin assignment (PLAZA 5.0)
Identifier: 22.5.3.1
Parent bin: Vesicle trafficking > exocytic trafficking > secretory vesicle trafficking

Genes assigned to this bin (2):
- Lalb_Chr13g0299871
- Lalb_Chr07g0180711
